Ift80
Organism: Mus musculus (translated from human by orthology)
Evidence: text mining, prediction, high-throughput screens or automatic expansion of pathway diagrams; not curated as such by hand
Identifier: Q8K057
Protein name: Intraflagellar transport protein 80 homolog

Text-mined or predicted regulation:
Transcription factors without a cited paper, each regulates transcription of Ift80: Atf4, Zbtb33 [ReMap, DoRothEA confidence D]; Cebpa, Ctcf, Esr1, Fos, Foxa1, Gata2, Gata3, Hnf4a, Stat1, Tal1 [PAZAR, DoRothEA confidence D]